Organism: Celeribacter ethanolicus. Proteins placed by automatic annotation (unreviewed entries).

Sub-pathway: GMP from XMP (L-Gln route)
Step 1 of 1: GMP synthase (glutamine-hydrolyzing) (EC 6.3.5.2). Genes: guaA (CEW89_05145, A0A291G999)
  XMP + L-glutamine + ATP + H2O = GMP + L-glutamate + AMP + diphosphate + 2 H(+) [RHEA:11680]

Pathway: GMP biosynthesis (purine metabolism) in Celeribacter ethanolicus.
